Glycine, serine and threonine metabolism - Streptococcus macedonicus
KEGG pathway smn00260
Organism: Streptococcus macedonicus (Prokaryotes > Bacteria > Bacilli > Streptococcus)
Derived from the reference map by orthology, which does not show that the pathway is active here.
Class: Metabolism > Amino acid metabolism

Serine is derived from 3-phospho-D-glycerate, an intermediate of glycolysis, and glycine is derived from serine. Threonine is an essential amino acid, which animals cannot synthesize. In bacteria and plants, threonine is derived from aspartate.

[Threonine biosynthesis, aspartate => homoserine => threonine (module M00018, complete in this genome)]
Step 1: L-Aspartate => 4-Phospho-L-aspartate. ATP + L-Aspartate <=> ADP + 4-Phospho-L-aspartate (R00480, EC 2.7.2.4). Catalysed by aspartate kinase: yclM (SMA_0359).
Step 2: 4-Phospho-L-aspartate => L-Aspartate 4-semialdehyde. L-Aspartate 4-semialdehyde + Orthophosphate + NADP+ <=> 4-Phospho-L-aspartate + NADPH + H+ (R02291, EC 1.2.1.11). Catalysed by aspartate-semialdehyde dehydrogenase: asd (SMA_1033).
Step 3: L-Aspartate 4-semialdehyde <=> L-Homoserine. L-Homoserine + NAD+ <=> L-Aspartate 4-semialdehyde + NADH + H+ (R01773, EC 1.1.1.3). Catalysed by homoserine dehydrogenase: hom (SMA_1146). Alternatively: L-Homoserine + NADP+ <=> L-Aspartate 4-semialdehyde + NADPH + H+ (R01775, EC 1.1.1.3). Catalysed by homoserine dehydrogenase: hom.
Step 4: L-Homoserine => O-Phospho-L-homoserine. ATP + L-Homoserine <=> ADP + O-Phospho-L-homoserine (R01771, EC 2.7.1.39). Catalysed by homoserine kinase: thrB (SMA_1145).
Step 5: O-Phospho-L-homoserine => L-Threonine. O-Phospho-L-homoserine + H2O <=> L-Threonine + Orthophosphate (R01466, EC 4.2.3.1). Catalysed by threonine synthase: thrC (SMA_0041).

[Serine biosynthesis, glycerate-3P => serine (module M00020, complete in this genome)]
Step 1: 3-Phospho-D-glycerate <=> 3-Phosphonooxypyruvate. 3-Phospho-D-glycerate + NAD+ <=> 3-Phosphonooxypyruvate + NADH + H+ (R01513, EC 1.1.1.95). Catalysed by D-3-phosphoglycerate dehydrogenase / 2-oxoglutarate reductase: serA (SMA_1651).
Step 2: 3-Phosphonooxypyruvate <=> O-Phospho-L-serine. O-Phospho-L-serine + 2-Oxoglutarate <=> 3-Phosphonooxypyruvate + L-Glutamate (R04173, EC 2.6.1.52). Catalysed by phosphoserine aminotransferase: serC (SMA_1653).
Step 3: O-Phospho-L-serine => L-Serine. O-Phospho-L-serine + H2O <=> L-Serine + Orthophosphate (R00582, EC 3.1.3.3). Catalysed by phosphoserine phosphatase: serB (SMA_1472).

[Further reactions]
* Glycine <=> L-Serine. 5,10-Methylenetetrahydrofolate + Glycine + H2O <=> Tetrahydrofolate + L-Serine (R00945, EC 2.1.2.1). Catalysed by glycine hydroxymethyltransferase: glyA (SMA_0967).
* L-Serine => Pyruvate. L-Serine <=> Pyruvate + Ammonia (R00220, EC 4.3.1.17, 4.3.1.19). Catalysed by L-serine dehydratase: sdaAB (SMA_2158), sdaAA (SMA_2159); threonine dehydratase: ilvA (SMA_0337).
* Dihydrolipoylprotein => Lipoylprotein. Dihydrolipoylprotein + NAD+ <=> Lipoylprotein + NADH + H+ (R03815, EC 1.8.1.4). Catalysed by dihydrolipoyl dehydrogenase: lpdA (SMA_0799).
* L-Allothreonine => L-2-Amino-3-oxobutanoic acid. L-Allothreonine + NADP+ <=> L-2-Amino-3-oxobutanoic acid + NADPH + H+ (R10851, EC 1.1.1.381). Catalysed by 3-hydroxy acid dehydrogenase / malonic semialdehyde reductase: SMA_0943.
* L-Threonine => 2-Oxobutanoate. L-Threonine <=> 2-Oxobutanoate + Ammonia (R00996, EC 4.3.1.19). Catalysed by threonine dehydratase: ilvA.
* L-Serine => L-Tryptophan. L-Serine + Indoleglycerol phosphate <=> L-Tryptophan + D-Glyceraldehyde 3-phosphate + H2O (R02722, EC 4.2.1.20). Catalysed by tryptophan synthase alpha chain: trpA (SMA_0541); tryptophan synthase beta chain: trpB (SMA_0540).
* D-Glycerate => 2-Phospho-D-glycerate. D-Glycerate + ATP <=> 2-Phospho-D-glycerate + ADP (R08572, EC 2.7.1.165). Catalysed by glycerate 2-kinase: glxK (SMA_1462).
* 2-Phospho-D-glycerate <=> 3-Phospho-D-glycerate (R01518, EC 5.4.2.11). Catalysed by 2,3-bisphosphoglycerate-dependent phosphoglycerate mutase: gpmA (SMA_0606).

[Compounds on the reference map, across all species]
CO2; Ammonia; Pyruvate; Glycine; Glyoxylate; L-Aspartate; L-Serine; L-Tryptophan; L-Cysteine; Tetrahydrofolate; 2-Oxobutanoate; Choline; 5,10-Methylenetetrahydrofolate; Hydroxypyruvate; L-Threonine; 3-Phospho-D-glycerate; Sarcosine; D-Glycerate; L-Homoserine; Creatine; 5-Aminolevulinate; L-Aspartate 4-semialdehyde; Methylglyoxal; Betaine aldehyde; Guanidinoacetate; 2-Phospho-D-glycerate; Betaine; D-Serine; 1,3-Diaminopropane; O-Phospho-L-serine; N,N-Dimethylglycine; O-Phospho-L-homoserine; [Protein]-S8-aminomethyldihydrolipoyllysine; Aminoacetone; Lipoylprotein; L-Cystathionine; Phosphatidylserine; Dihydrolipoylprotein; 4-Phospho-L-aspartate; (R)-1-Aminopropan-2-ol; 3-Phosphonooxypyruvate; L-2,4-Diaminobutanoate; L-2-Amino-3-oxobutanoic acid; L-Allothreonine; Ectoine; N(gamma)-Acetyldiaminobutyrate; 5-Hydroxyectoine; N(alpha)-Acetyl-L-2,4-diaminobutyrate

[Modules complete in this genome]
* Serine biosynthesis, glycerate-3P => serine (M00020)
* Threonine biosynthesis, aspartate => homoserine => threonine (M00018)

[Related pathways]
* Glycolysis / Gluconeogenesis; Citrate cycle (TCA cycle); Purine metabolism; Alanine, aspartate and glutamate metabolism; Cysteine and methionine metabolism; Valine, leucine and isoleucine biosynthesis; Lysine biosynthesis; Arginine and proline metabolism; Cyanoamino acid metabolism; D-Amino acid metabolism; Glycerophospholipid metabolism; Sphingolipid metabolism; Pyruvate metabolism; Glyoxylate and dicarboxylate metabolism; Propanoate metabolism; Methane metabolism; Sulfur metabolism
